Lysine degradation II

Organism: Eragrostis curvula
Source: Plant Reactome R-ECU-1119365

Inferred computationally, by protein orthology, from the curated rice pathway; names of forms and residue numbers follow that pathway's proteins.

Parent pathway: Amino acid catabolism

Steps (the source gives no order):

Step 1: NADPH + L-Lys + alpha-ketoglutarate-----> SACN + H2O + NADP+
2OG [mitochondrial matrix] + L-Lys [mitochondrial matrix] + NADPH [mitochondrial matrix] -> H2O + NADP+ [mitochondrial matrix] + SACN [mitochondrial matrix]
Catalysed by: EJB05_20414 [mitochondrion], saccharopine dehydrogenase (NADP+, L-lysine-forming) activity (EC 1.5.1.8)
Where:
  2OG = 2-oxoglutarate(2-)
  L-Lys = L-lysinium(1+)
  SACN = L-saccharopinate(1-)

Step 2: Saccharopine ---> 2-aminoadipate-6-semialdehyde
H2O + SACN [plastid] + NAD+ [plastid stroma] -> 2-aminoadipate-6-semialdehyde [plastid] + L-Glu [plastid stroma] + NADH [plastid stroma]
Catalysed by: Homologues of SDH [plastid], saccharopine dehydrogenase (NAD+, L-glutamate-forming) activity (EC 1.5.1.9)
Where:
  2-aminoadipate-6-semialdehyde = allysine
  L-Glu = L-glutamate(1-)
  Homologues of SDH = any of EJB05_02189, EJB05_50699, EJB05_29643

Step 3: 2-aminoadipate-6-semialdehyde + NAD + H2O ---> alpha-aminoadipate + NADH
H2O + 2-aminoadipate-6-semialdehyde [mitochondrial matrix] + NAD+ [mitochondrial matrix] -> alpha-aminoadipate [mitochondrial matrix] + NADH [mitochondrial matrix]
Catalysed by: EJB05_43213 [mitochondrial matrix], L-aminoadipate-semialdehyde dehydrogenase [NAD(P)+] activity (EC 1.2.1.31)
Where:
  alpha-aminoadipate = 2-aminoadipic acid

Step 4: 2-ketoadipate + lipoamide ---> S-glutaryldihydroliopamide + CO2
2-OA + LIPAM -> S-glutaryldihydrolipoamide + CO2
Takes place in: mitochondrial matrix
Catalysed by: 2-oxoglutarate dehydrogenase E1 component, oxoglutarate dehydrogenase (succinyl-transferring) activity (EC 1.2.4.2)
Where:
  2-OA = 2-oxoadipate(2-)
  LIPAM = lipoamide
  S-glutaryldihydrolipoamide = S(8)-glutaryldihydrolipoamide
  2-oxoglutarate dehydrogenase E1 component = any of EJB05_10376, Homologues of 2-oxoglutarate dehydrogenase E1 component
  Homologues of 2-oxoglutarate dehydrogenase E1 component = any of EJB05_37527, EJB05_37498

Participating genes (8): EJB05_02189, EJB05_10376, EJB05_20414, EJB05_29643, EJB05_37498, EJB05_37527, EJB05_43213, EJB05_50699